Pathway: Aminoacyl-tRNA biosynthesis - Saccharomonospora viridis
KEGG pathway svi00970
Organism: Saccharomonospora viridis (Prokaryotes > Bacteria > Actinomycetota > Saccharomonospora)
Derived from the reference map by orthology, which does not show that the pathway is active here.
Class: Genetic Information Processing > Translation

## Reactions
- L-Tyrosine => L-Tyrosyl-tRNA(Tyr). ATP + L-Tyrosine + tRNA(Tyr) <=> AMP + Diphosphate + L-Tyrosyl-tRNA(Tyr) (R02918, EC 6.1.1.1). Catalysed by tyrosyl-tRNA synthetase: Svir_25540.
- L-Alanine => L-Alanyl-tRNA. ATP + L-Alanine + tRNA(Ala) <=> AMP + Diphosphate + L-Alanyl-tRNA (R03038, EC 6.1.1.7). Catalysed by alanyl-tRNA synthetase: Svir_15270.
- L-Arginine => L-Arginyl-tRNA(Arg). ATP + L-Arginine + tRNA(Arg) <=> AMP + Diphosphate + L-Arginyl-tRNA(Arg) (R03646, EC 6.1.1.19). Catalysed by arginyl-tRNA synthetase: Svir_29980.
- L-Asparaginyl-tRNA(Asn) => L-Aspartyl-tRNA(Asn). L-Asparaginyl-tRNA(Asn) + L-Glutamate + Orthophosphate + ADP <=> L-Aspartyl-tRNA(Asn) + L-Glutamine + ATP + H2O (R04212, EC 6.3.5.6). Catalysed by aspartyl-tRNA(Asn)/glutamyl-tRNA(Gln) amidotransferase subunit A: Svir_08740, Svir_30110, Svir_21010; aspartyl-tRNA(Asn)/glutamyl-tRNA(Gln) amidotransferase subunit B: Svir_08750; aspartyl-tRNA(Asn)/glutamyl-tRNA(Gln) amidotransferase subunit C: Svir_08730.
- L-Cysteine => L-Cysteinyl-tRNA(Cys). ATP + L-Cysteine + tRNA(Cys) <=> AMP + Diphosphate + L-Cysteinyl-tRNA(Cys) (R03650, EC 6.1.1.16). Catalysed by cysteinyl-tRNA synthetase: Svir_35130.
- Glutaminyl-tRNA => L-Glutamyl-tRNA(Gln). Glutaminyl-tRNA + L-Glutamate + Orthophosphate + ADP <=> L-Glutamyl-tRNA(Gln) + L-Glutamine + ATP + H2O (R03905, EC 6.3.5.7). Catalysed by aspartyl-tRNA(Asn)/glutamyl-tRNA(Gln) amidotransferase subunit A: Svir_08740, Svir_30110, Svir_21010; aspartyl-tRNA(Asn)/glutamyl-tRNA(Gln) amidotransferase subunit B: Svir_08750; aspartyl-tRNA(Asn)/glutamyl-tRNA(Gln) amidotransferase subunit C: Svir_08730.
- Glycine => Glycyl-tRNA(Gly). ATP + Glycine + tRNA(Gly) <=> AMP + Diphosphate + Glycyl-tRNA(Gly) (R03654, EC 6.1.1.14). Catalysed by glycyl-tRNA synthetase: Svir_13710.
- L-Histidine => L-Histidyl-tRNA(His). ATP + L-Histidine + tRNA(His) <=> AMP + Diphosphate + L-Histidyl-tRNA(His) (R03655, EC 6.1.1.21). Catalysed by histidyl-tRNA synthetase: Svir_23400.
- L-Isoleucine => L-Isoleucyl-tRNA(Ile). ATP + L-Isoleucine + tRNA(Ile) <=> AMP + Diphosphate + L-Isoleucyl-tRNA(Ile) (R03656, EC 6.1.1.5). Catalysed by isoleucyl-tRNA synthetase: Svir_27300.
- L-Leucine => L-Leucyl-tRNA. ATP + L-Leucine + tRNA(Leu) <=> AMP + Diphosphate + L-Leucyl-tRNA (R03657, EC 6.1.1.4). Catalysed by leucyl-tRNA synthetase: Svir_39550.
- L-Lysine => L-Lysyl-tRNA. ATP + L-Lysine + tRNA(Lys) <=> AMP + Diphosphate + L-Lysyl-tRNA (R03658, EC 6.1.1.6). Catalysed by lysyl-tRNA synthetase, class II: Svir_16450.
- L-Methionine => L-Methionyl-tRNA. ATP + L-Methionine + tRNA(Met) <=> AMP + Diphosphate + L-Methionyl-tRNA (R03659, EC 6.1.1.10). Catalysed by methionyl-tRNA synthetase: Svir_32490.
- L-Methionyl-tRNA + 10-Formyltetrahydrofolate <=> Tetrahydrofolate + N-Formylmethionyl-tRNA (R03940, EC 2.1.2.9). Catalysed by methionyl-tRNA formyltransferase: Svir_15680, Svir_02540.
- L-Phenylalanine => L-Phenylalanyl-tRNA(Phe). ATP + L-Phenylalanine + tRNA(Phe) <=> AMP + Diphosphate + L-Phenylalanyl-tRNA(Phe) (R03660, EC 6.1.1.20). Catalysed by phenylalanyl-tRNA synthetase alpha chain: Svir_25650; phenylalanyl-tRNA synthetase beta chain: Svir_25640.
- L-Proline => L-Prolyl-tRNA(Pro). ATP + L-Proline + tRNA(Pro) <=> AMP + Diphosphate + L-Prolyl-tRNA(Pro) (R03661, EC 6.1.1.15). Catalysed by prolyl-tRNA synthetase: Svir_10160.
- L-Serine => L-Seryl-tRNA(Ser). ATP + L-Serine + tRNA(Ser) <=> AMP + Diphosphate + L-Seryl-tRNA(Ser) (R03662, EC 6.1.1.11). Catalysed by seryl-tRNA synthetase: Svir_01270.
- L-Threonine => L-Threonyl-tRNA(Thr). ATP + L-Threonine + tRNA(Thr) <=> AMP + Diphosphate + L-Threonyl-tRNA(Thr) (R03663, EC 6.1.1.3). Catalysed by threonyl-tRNA synthetase: Svir_14910.
- L-Tryptophan => L-Tryptophanyl-tRNA(Trp). ATP + L-Tryptophan + tRNA(Trp) <=> AMP + Diphosphate + L-Tryptophanyl-tRNA(Trp) (R03664, EC 6.1.1.2). Catalysed by tryptophanyl-tRNA synthetase: Svir_32570.
- L-Valine => L-Valyl-tRNA(Val). ATP + L-Valine + tRNA(Val) <=> AMP + Diphosphate + L-Valyl-tRNA(Val) (R03665, EC 6.1.1.9). Catalysed by valyl-tRNA synthetase: Svir_12260.
- L-Aspartate => L-Aspartyl-tRNA(Asp). tRNA(Asp) + L-Aspartate + ATP <=> L-Aspartyl-tRNA(Asp) + Diphosphate + AMP (R05577, EC 6.1.1.12). Catalysed by aspartyl-tRNA synthetase: Svir_15220.
- L-Glutamate => L-Glutamyl-tRNA(Glu). tRNA(Glu) + L-Glutamate + ATP <=> L-Glutamyl-tRNA(Glu) + Diphosphate + AMP (R05578, EC 6.1.1.17). Catalysed by glutamyl-tRNA synthetase: Svir_09010.
- L-Serine => L-Seryl-tRNA(Sec). ATP + L-Serine + tRNA(Sec) <=> AMP + Diphosphate + L-Seryl-tRNA(Sec) (R08218, EC 6.1.1.11). Catalysed by seryl-tRNA synthetase: Svir_01270.
- L-Seryl-tRNA(Sec) => L-Selenocysteinyl-tRNA(Sec). L-Seryl-tRNA(Sec) + Selenophosphoric acid <=> L-Selenocysteinyl-tRNA(Sec) + Orthophosphate (R08219, EC 2.9.1.1). Catalysed by L-seryl-tRNA(Ser) seleniumtransferase: Svir_16930.

## Other genes on the map
- Svir_07860: tRNA-Ala [K14218]
- Svir_00140: tRNA-Ala [K14218]
- Svir_32630: tRNA-Ala [K14218]
- Svir_01900: tRNA-Arg [K14219]
- Svir_30020: tRNA-Arg [K14219]
- Svir_11730: tRNA-Arg [K14219]
- Svir_32790: tRNA-Arg [K14219]
- Svir_13840: tRNA-Asn [K14220]
- Svir_37120: tRNA-Asp [K14221]
- Svir_14870: tRNA-Cys [K14222]
- Svir_32340: tRNA-Gln [K14223]
- Svir_09030: tRNA-Gln [K14223]
- Svir_37130: tRNA-Glu [K14224]
- Svir_09040: tRNA-Glu [K14224]
- Svir_14880: tRNA-Gly [K14225]
- Svir_00820: tRNA-Gly [K14225]
- Svir_11940: tRNA-Gly [K14225]
- Svir_38700: tRNA-Gly [K14225]
- Svir_28660: tRNA-His [K14226]
- Svir_00090: tRNA-Ile [K14227]
- Svir_00430: tRNA-Leu [K14228]
- Svir_17070: tRNA-Leu [K14228]
- Svir_26000: tRNA-Leu [K14228]
- Svir_28960: tRNA-Leu [K14228]
- Svir_32170: tRNA-Leu [K14228]
- Svir_28780: tRNA-Lys [K14229]
- Svir_37540: tRNA-Lys [K14229]
- Svir_13990: tRNA-Met [K14230]
- Svir_03520: tRNA-Met [K14230]
- Svir_07670: tRNA-Met [K14230]
- Svir_37110: tRNA-Phe [K14231]
- Svir_36270: tRNA-Pro [K14232]
- Svir_23920: tRNA-Pro [K14232]
- Svir_11950: tRNA-Pro [K14232]
- Svir_36870: tRNA-Ser [K14233]
- Svir_36730: tRNA-Ser [K14233]
- Svir_01650: tRNA-Ser [K14233]
- Svir_01890: tRNA-Ser [K14233]
- Svir_35030: tRNA-Thr [K14234]
- Svir_35760: tRNA-Thr [K14234]
- Svir_03510: tRNA-Thr [K14234]
- Svir_03610: tRNA-Trp [K14235]
- Svir_03440: tRNA-Tyr [K14236]
- Svir_14860: tRNA-Val [K14237]
- Svir_14900: tRNA-Val [K14237]
- Svir_10340: tRNA-Val [K14237]
- Svir_16920: tRNA-Sec [K14238]
